One subsystem of Gut microbiome atlas model msp_1106, a genome-scale metabolic model of unclassified Prevotella (metagenomic species pangenome msp_1106): 12 reactions.
The model file names no subsystems; reactions are grouped by the subsystem or pathway that their identifiers have in BiGG, VMH, KEGG or MetaCyc, so a group may be only a fragment of its pathway.

1. ATP:D-ribose 5-phosphotransferase, EC 2.7.1.15
   ATP + D-Ribose → ADP + ribose-5-phosphate  (cytosol)

2. ATP:D-ribose-5-phosphate pyrophosphotransferase, EC 2.7.6.1
   ATP + ribose-5-phosphate → AMP + PRPP  (cytosol)

3. D-Ribose-5-phosphate ketol-isomerase, EC 5.3.1.6
   ribose-5-phosphate ⇌ D-Ribulose5-phosphate  (cytosol)

4. D-Ribulose-5-phosphate 3-epimerase, EC 5.1.3.1
   D-Ribulose5-phosphate ⇌ D-Xylulose5-phosphate  (cytosol)

5. D-Xylulose 5-phosphate D-glyceraldehyde-3-phosphate-lyase, EC 4.1.2.9
   Phosphate + H+ + D-Xylulose5-phosphate → H2O + Glyceraldehyde3-phosphate + Acetylphosphate  (cytosol)

6. 2-Deoxy-D-ribose-5-phosphate acetaldehyde-lyase, EC 4.1.2.4
   deoxyribose-5-phosphate ⇌ Acetaldehyde + Glyceraldehyde3-phosphate  (cytosol)

7. Sedoheptulose-7-phosphate:D-glyceraldehyde-3-phosphate, EC 2.2.1.1
   Glyceraldehyde3-phosphate + Sedoheptulose7-phosphate → ribose-5-phosphate + D-Xylulose5-phosphate  (cytosol)

8. D-Ribose 1,5-phosphomutase, EC 5.4.2.2, 5.4.2.7
   Ribose 1-phosphate ⇌ ribose-5-phosphate  (cytosol)

9. 2-dehydro-3-deoxy-D-gluconate-6-phosphate, EC 4.1.2.14
   2-Keto-3-deoxy-6-phosphogluconate ⇌ Pyruvate + Glyceraldehyde3-phosphate  (cytosol)

10. D-arabino-3-Hexulose 6-phosphate formaldehyde-lyase, EC 4.1.2.-
   Formaldehyde + D-Ribulose5-phosphate → D-arabino-6-Phospho-hex-3-ulose  (cytosol)

11. ATP:2-dehydro-3-deoxy-D-gluconate 6-phosphotransferase, EC 2.7.1.45
   ATP + 2-keto-3-deoxygluconate → ADP + 2-Keto-3-deoxy-6-phosphogluconate  (cytosol)

12. Deoxyribokinase, EC 2.7.1.15
   ADP + deoxyribose-5-phosphate ⇌ ATP + Thyminose  (cytosol)

Subsystem: Pentose phosphate pathway